MapMan bin: Protein biosynthesis > ribosome biogenesis > rRNA biosynthesis > post-transcriptional rRNA modification > methylation
Species: Panicum hallii
Database: MapMan bin assignment (PLAZA 5.0)
Identifier: 17.1.1.2.1
Parent bin: Protein biosynthesis > ribosome biogenesis > rRNA biosynthesis > post-transcriptional rRNA modification
Child terms with annotated genes: Protein biosynthesis > ribosome biogenesis > rRNA biosynthesis > post-transcriptional rRNA modification > methylation > rRNA adenosine dimethylase (DIM1A) (2); Protein biosynthesis > ribosome biogenesis > rRNA biosynthesis > post-transcriptional rRNA modification > methylation > rRNA adenosine dimethylase (DIM1B) (1); Protein biosynthesis > ribosome biogenesis > rRNA biosynthesis > post-transcriptional rRNA modification > methylation > rRNA adenosine dimethylase (PFC) (1); Protein biosynthesis > ribosome biogenesis > rRNA biosynthesis > post-transcriptional rRNA modification > methylation > rRNA guanosine methyltransferase (RID2/Bud23/WBSCR22) (1); Protein biosynthesis > ribosome biogenesis > rRNA biosynthesis > post-transcriptional rRNA modification > methylation > C/D small nucleolar ribonucleoprotein (snoRNP) rRNA methylation complex (7)

Protein biosynthesis > ribosome biogenesis > rRNA biosynthesis > post-transcriptional rRNA modification > methylation > rRNA adenosine dimethylase (DIM1A) (2):
Pahal.9G317400 Pahal.1G056600

Protein biosynthesis > ribosome biogenesis > rRNA biosynthesis > post-transcriptional rRNA modification > methylation > rRNA adenosine dimethylase (DIM1B) (1):
Pahal.2G384900

Protein biosynthesis > ribosome biogenesis > rRNA biosynthesis > post-transcriptional rRNA modification > methylation > rRNA adenosine dimethylase (PFC) (1):
Pahal.1G018100

Protein biosynthesis > ribosome biogenesis > rRNA biosynthesis > post-transcriptional rRNA modification > methylation > rRNA guanosine methyltransferase (RID2/Bud23/WBSCR22) (1):
Pahal.1G436100

Protein biosynthesis > ribosome biogenesis > rRNA biosynthesis > post-transcriptional rRNA modification > methylation > C/D small nucleolar ribonucleoprotein (snoRNP) rRNA methylation complex (7):
Pahal.1G452400 Pahal.5G115700 Pahal.9G464800 Pahal.9G466000 Pahal.9G466700 Pahal.9G466800 Pahal.9G536200
